Organism: Schrenkiella parvula
Source: MapMan bin assignment (PLAZA 5.0)

Genes assigned to this bin (1):
- Sp1g10290

MapMan bin: Lipid metabolism > phytosterol biosynthesis > plant sterol pathway > obtusifoliol 14-alpha demethylase
Identifier: 5.5.1.2
Parent bin: Lipid metabolism > phytosterol biosynthesis > plant sterol pathway
